Organism: Elaeis guineensis
Source: MapMan bin assignment (PLAZA 5.0)

Substate (1):
p5.00_sc00049_p0149

Subgroup 2 (1):
p5.00_sc00984_p0001

Substate (5):
p5.00_sc00001_p0346, p5.00_sc00050_p0075, p5.00_sc00126_p0081, p5.00_sc00643_p0003, p5.00_sc00702_p0004

Substate (1):
p5.00_sc00026_p0003

Substate (8):
p5.00_sc00073_p0021 p5.00_sc00276_p0015 p5.00_sc00047_p0012 p5.00_sc00060_p0058 p5.00_sc00004_p0175 p5.00_sc00090_p0034 p5.00_sc00090_p0033 p5.00_sc00117_p0015

Substate (3):
p5.00_sc00103_p0039, p5.00_sc00160_p0014, p5.00_sc00017_p0076

Subgroup 7 (3):
p5.00_sc00007_p0214, p5.00_sc00237_p0006, p5.00_sc00084_p0120

Subgroup 8 (5):
p5.00_sc00003_p0283, p5.00_sc00087_p0017, p5.00_sc00051_p0046, p5.00_sc00015_p0019, p5.00_sc00043_p0101

Subgroup 9 (5):
p5.00_sc00019_p0105, p5.00_sc00090_p0055, p5.00_sc00433_p0003, p5.00_sc00155_p0032, p5.00_sc00044_p0023

MapMan bin: Protein homeostasis > ubiquitin-proteasome system > ubiquitin-fold protein conjugation > Cullin-based ubiquitylation complexes > CUL3-BTB E3 ubiquitin ligase complexes > BTB/POZ substrate adaptor activities
Identifier: 19.2.2.8.2.2
Parent bin: Protein homeostasis > ubiquitin-proteasome system > ubiquitin-fold protein conjugation > Cullin-based ubiquitylation complexes > CUL3-BTB E3 ubiquitin ligase complexes
Child terms with annotated genes: Protein homeostasis > ubiquitin-proteasome system > ubiquitin-fold protein conjugation > Cullin-based ubiquitylation complexes > CUL3-BTB E3 ubiquitin ligase complexes > BTB/POZ substrate adaptor activities > substate adaptor (NPH3) (1); Protein homeostasis > ubiquitin-proteasome system > ubiquitin-fold protein conjugation > Cullin-based ubiquitylation complexes > CUL3-BTB E3 ubiquitin ligase complexes > BTB/POZ substrate adaptor activities > substrate adaptor (DOT3) (1); Protein homeostasis > ubiquitin-proteasome system > ubiquitin-fold protein conjugation > Cullin-based ubiquitylation complexes > CUL3-BTB E3 ubiquitin ligase complexes > BTB/POZ substrate adaptor activities > substate adaptor (LRB) (5); Protein homeostasis > ubiquitin-proteasome system > ubiquitin-fold protein conjugation > Cullin-based ubiquitylation complexes > CUL3-BTB E3 ubiquitin ligase complexes > BTB/POZ substrate adaptor activities > substate adaptor (FBL) (1); Protein homeostasis > ubiquitin-proteasome system > ubiquitin-fold protein conjugation > Cullin-based ubiquitylation complexes > CUL3-BTB E3 ubiquitin ligase complexes > BTB/POZ substrate adaptor activities > substate adaptor (BT) (8); Protein homeostasis > ubiquitin-proteasome system > ubiquitin-fold protein conjugation > Cullin-based ubiquitylation complexes > CUL3-BTB E3 ubiquitin ligase complexes > BTB/POZ substrate adaptor activities > substate adaptor (BPH1) (3); Protein homeostasis > ubiquitin-proteasome system > ubiquitin-fold protein conjugation > Cullin-based ubiquitylation complexes > CUL3-BTB E3 ubiquitin ligase complexes > BTB/POZ substrate adaptor activities > substrate adaptor (BPM) (3); Protein homeostasis > ubiquitin-proteasome system > ubiquitin-fold protein conjugation > Cullin-based ubiquitylation complexes > CUL3-BTB E3 ubiquitin ligase complexes > BTB/POZ substrate adaptor activities > substrate adaptor (AHT) (5); Protein homeostasis > ubiquitin-proteasome system > ubiquitin-fold protein conjugation > Cullin-based ubiquitylation complexes > CUL3-BTB E3 ubiquitin ligase complexes > BTB/POZ substrate adaptor activities > substrate adaptor (NPY) (5)
